L-leucine biosynthesis in Mesorhizobium kowhaii

Class: Amino-acid biosynthesis. Proteins placed by automatic annotation (unreviewed entries).

Sub-pathway: L-leucine from 3-methyl-2-oxobutanoate
Step 1 of 4: 2-isopropylmalate synthase (EC 2.3.3.13). Genes: leuA (B5V02_03235, A0A2W7CR63)
  3-methyl-2-oxobutanoate + acetyl-CoA + H2O = (2S)-2-isopropylmalate + CoA + H(+) [RHEA:21524]
Step 2 of 4: 3-isopropylmalate dehydratase (EC 4.2.1.33). Genes: leuD (B5V02_09995, A0A2W7C701), leuC (B5V02_34900, A0A2W7DSK0)
  (2R,3S)-3-isopropylmalate = (2S)-2-isopropylmalate [RHEA:32287]
Step 3 of 4: 3-isopropylmalate dehydrogenase (EC 1.1.1.85). Genes: leuB (B5V02_10020, A0A2W7CAH0)
  (2R,3S)-3-isopropylmalate + NAD(+) = 4-methyl-2-oxopentanoate + CO2 + NADH [RHEA:32271]
Step 4 of 4: branched-chain-amino-acid transaminase (EC 2.6.1.42). Genes: ilvE (B5V02_03775, A0A2W7C7J8)
  L-leucine + 2-oxoglutarate = 4-methyl-2-oxopentanoate + L-glutamate [RHEA:18321]
  L-valine + 2-oxoglutarate = 3-methyl-2-oxobutanoate + L-glutamate [RHEA:24813]
  L-isoleucine + 2-oxoglutarate = (S)-3-methyl-2-oxopentanoate + L-glutamate [RHEA:24801]
Step 4 of 4: branched-chain-amino-acid transaminase (EC 2.6.1.42). Genes: B5V02_37940 (A0A2W7BQN8)
  L-isoleucine + 2-oxoglutarate = (S)-3-methyl-2-oxopentanoate + L-glutamate [RHEA:24801]
  L-valine + 2-oxoglutarate = 3-methyl-2-oxobutanoate + L-glutamate [RHEA:24813]
  L-leucine + 2-oxoglutarate = 4-methyl-2-oxopentanoate + L-glutamate [RHEA:18321]
